Organism: Cucumis sativus L.
Source: MapMan bin assignment (PLAZA 5.0)

Genes assigned to this bin (2):
- CsaV3_5G034480
- CsaV3_1G003960

MapMan bin: Nutrient uptake > metal homeostasis > iron > regulation > iron-binding sensor (HRZ/BRUTUS)
Identifier: 25.4.2.1.1
Parent bin: Nutrient uptake > metal homeostasis > iron > regulation
